# Pyruvate metabolism - Formosa sediminum
KEGG pathway fop00620
Organism: Formosa sediminum (Prokaryotes > Bacteria > Bacteroidota > Formosa)
The steps and any description are KEGG's general ones. This genome's genes are matched to them by orthology.
Class: Metabolism > Carbohydrate metabolism

Pyruvate oxidation, pyruvate => acetyl-CoA (module M00307, complete in this genome)
1. Pyruvate + Thiamin diphosphate => 2-(alpha-Hydroxyethyl)thiamine diphosphate. Pyruvate + Thiamin diphosphate <=> 2-(alpha-Hydroxyethyl)thiamine diphosphate + CO2 (R00014, EC 1.2.4.1). Catalysed by pyruvate dehydrogenase E1 component subunit alpha: pdhA (FNB79_01395); pyruvate dehydrogenase E1 component subunit beta: FNB79_02440.
2. 2-(alpha-Hydroxyethyl)thiamine diphosphate + Enzyme N6-(lipoyl)lysine <=> [Dihydrolipoyllysine-residue acetyltransferase] S-acetyldihydrolipoyllysine + Thiamin diphosphate (R03270, EC 1.2.4.1). Catalysed by pyruvate dehydrogenase E1 component subunit alpha: pdhA; pyruvate dehydrogenase E1 component subunit beta: FNB79_02440.
3. [Dihydrolipoyllysine-residue acetyltransferase] S-acetyldihydrolipoyllysine <=> Acetyl-CoA + Enzyme N6-(dihydrolipoyl)lysine. Acetyl-CoA + Enzyme N6-(dihydrolipoyl)lysine <=> CoA + [Dihydrolipoyllysine-residue acetyltransferase] S-acetyldihydrolipoyllysine (R02569, EC 2.3.1.12). Catalysed by pyruvate dehydrogenase E2 component (dihydrolipoyllysine-residue acetyltransferase): FNB79_01390.
* Alternative to steps 1-3: Pyruvate => Acetyl-CoA. Pyruvate + CoA + NAD+ <=> Acetyl-CoA + CO2 + NADH + H+ (R00209, EC 1.2.1.104). Catalysed by pyruvate dehydrogenase E1 component subunit alpha: pdhA; pyruvate dehydrogenase E1 component subunit beta: FNB79_02440; dihydrolipoyl dehydrogenase: lpdA (FNB79_08380), lpdA (FNB79_12750); pyruvate dehydrogenase E2 component (dihydrolipoyllysine-residue acetyltransferase): FNB79_01390.
4. Enzyme N6-(dihydrolipoyl)lysine <=> Enzyme N6-(lipoyl)lysine. Enzyme N6-(dihydrolipoyl)lysine + NAD+ <=> Enzyme N6-(lipoyl)lysine + NADH + H+ (R07618, EC 1.8.1.4). Catalysed by dihydrolipoyl dehydrogenase: lpdA.

Phosphate acetyltransferase-acetate kinase pathway, acetyl-CoA => acetate (module M00579, complete in this genome)
1. Acetyl-CoA <=> Acetyl phosphate. Acetyl-CoA + Orthophosphate <=> CoA + Acetyl phosphate (R00230, EC 2.3.1.8). Catalysed by phosphate acetyltransferase: FNB79_15840.
2. Acetyl phosphate <=> Acetate. ATP + Acetate <=> ADP + Acetyl phosphate (R00315, EC 2.7.2.1). Catalysed by acetate kinase: FNB79_15845.

CAM (Crassulacean acid metabolism), dark (module M00168, complete in this genome)
1. Phosphoenolpyruvate + CO2 => Oxaloacetate. Orthophosphate + Oxaloacetate <=> H2O + Phosphoenolpyruvate + CO2 (R00345, EC 4.1.1.31). Catalysed by phosphoenolpyruvate carboxylase: FNB79_04730.
2. Oxaloacetate <=> (S)-Malate. (S)-Malate + NAD+ <=> Oxaloacetate + NADH + H+ (R00342, EC 1.1.1.37). Catalysed by malate dehydrogenase: mdh (FNB79_07705).

Further reactions
* (S)-Malate <=> Pyruvate + CO2. (S)-Malate + NADP+ <=> Pyruvate + CO2 + NADPH + H+ (R00216, EC 1.1.1.40). Catalysed by malate dehydrogenase (oxaloacetate-decarboxylating)(NADP+): FNB79_02800.
* Phosphoenolpyruvate => Pyruvate. ATP + Pyruvate <=> ADP + Phosphoenolpyruvate (R00200, EC 2.7.1.40). Catalysed by pyruvate kinase: pyk (FNB79_03390).
* Acetyl-CoA + Formate <=> Pyruvate. Acetyl-CoA + Formate <=> CoA + Pyruvate (R00212, EC 2.3.1.54). Catalysed by formate C-acetyltransferase: pflB (FNB79_12295).
* Acetate <=> Acetyl adenylate. ATP + Acetate <=> Diphosphate + Acetyl adenylate (R00316, EC 6.2.1.1). Catalysed by acetyl-CoA synthetase: acs (FNB79_16065).
* Acetyl adenylate <=> Acetyl-CoA. Acetyl adenylate + CoA <=> AMP + Acetyl-CoA (R00236, EC 6.2.1.1). Catalysed by acetyl-CoA synthetase: acs.
* Acetyl-CoA => Acetoacetyl-CoA. 2 Acetyl-CoA <=> CoA + Acetoacetyl-CoA (R00238, EC 2.3.1.9). Catalysed by acetyl-CoA C-acetyltransferase: FNB79_09525.
* Pyruvate => Acetate. Pyruvate + Ubiquinone + H2O <=> Acetate + Ubiquinol + CO2 (R03145, EC 1.2.5.1). Catalysed by pyruvate dehydrogenase (quinone): FNB79_07880.
* Acetyl-CoA => Malonyl-CoA. ATP + Acetyl-CoA + HCO3- <=> ADP + Orthophosphate + Malonyl-CoA (R00742, EC 6.4.1.2). Catalysed by acetyl-CoA carboxylase, biotin carboxylase subunit: accC (FNB79_04385); acetyl-CoA carboxylase carboxyl transferase subunit alpha: FNB79_09305; acetyl-CoA carboxylase carboxyl transferase subunit beta: FNB79_06895; acetyl-CoA carboxylase biotin carboxyl carrier protein: accB (FNB79_04380).
* Acetyl-CoA => alpha-Isopropylmalate. alpha-Isopropylmalate + CoA <=> Acetyl-CoA + 3-Methyl-2-oxobutanoic acid + H2O (R01213, EC 2.3.3.13). Catalysed by 2-isopropylmalate synthase: FNB79_02260.
* (R)-Lactate <=> Pyruvate. (R)-Lactate + NAD+ <=> Pyruvate + NADH + H+ (R00704, EC 1.1.1.28). Catalysed by D-lactate dehydrogenase: FNB79_01965.
* Oxaloacetate <=> Phosphoenolpyruvate. ATP + Oxaloacetate <=> ADP + Phosphoenolpyruvate + CO2 (R00341, EC 4.1.1.49). Catalysed by phosphoenolpyruvate carboxykinase (ATP): pckA (FNB79_05805).
* Phosphoenolpyruvate => Pyruvate. Nucleoside triphosphate + Pyruvate <=> NDP + Phosphoenolpyruvate (R02320, EC 2.7.1.40). Catalysed by pyruvate kinase: pyk.
* Oxaloacetate <=> Phosphoenolpyruvate. Diphosphate + Oxaloacetate <=> Orthophosphate + Phosphoenolpyruvate + CO2 (R00346, EC 4.1.1.38). Catalysed by phosphoenolpyruvate carboxykinase (diphosphate): FNB79_10230.
* Oxaloacetate => Pyruvate. Oxaloacetate + 2 Sodium cation <=> Pyruvate + CO2 + 2 Sodium cation (R12212, EC 7.2.4.2). Catalysed by carboxybiotin decarboxylase: FNB79_06185.
* (S)-Malate <=> Fumarate. (S)-Malate <=> Fumarate + H2O (R01082, EC 4.2.1.2). Catalysed by fumarate hydratase, class II: fumC (FNB79_14125).
* Ethanol <=> Acetaldehyde. Ethanol + NADP+ <=> Acetaldehyde + NADPH + H+ (R00746, EC 1.1.1.2). Catalysed by alcohol dehydrogenase (NADP+): FNB79_13450.
* Acetaldehyde <=> Acetate. Acetaldehyde + NAD+ + H2O <=> Acetate + NADH + H+ (R00710, EC 1.2.1.3). Catalysed by aldehyde dehydrogenase (NAD+): FNB79_02930.
* Ethanol <=> Acetaldehyde. Ethanol + NAD+ <=> Acetaldehyde + NADH + H+ (R00754, EC 1.1.1.1). Catalysed by alcohol dehydrogenase: FNB79_16325.
* Methylglyoxal => Pyruvate. Methylglyoxal + NAD+ + H2O <=> Pyruvate + NADH + H+ (R00203, EC 1.2.1.22). Catalysed by lactaldehyde dehydrogenase / glycolaldehyde dehydrogenase: aldA (FNB79_16350).
* (S)-Lactaldehyde => (S)-Lactate. (S)-Lactaldehyde + NAD+ + H2O <=> (S)-Lactate + NADH + H+ (R01446, EC 1.2.1.22). Catalysed by lactaldehyde dehydrogenase / glycolaldehyde dehydrogenase: aldA.

Compounds on the reference map, across all species
Pyruvate; Acetyl-CoA; Acetate; Oxaloacetate; Succinate; Formate; Thiamin diphosphate; Phosphoenolpyruvate; Malonyl-CoA; Acetaldehyde; Fumarate; (S)-Malate; (S)-Lactate; Acetyl phosphate; (R)-Lactate; Acetoacetyl-CoA; (S)-Lactaldehyde; Ethanol; Methylglyoxal; (R)-Lactaldehyde; (R)-2-Hydroxybutane-1,2,4-tricarboxylate; (R)-2-Ethylmalate; alpha-Isopropylmalate; Acetylenedicarboxylate; (R)-S-Lactoylglutathione; 2-Hydroxyethylenedicarboxylate; 2-(alpha-Hydroxyethyl)thiamine diphosphate; Acetyl adenylate; 2-Propylmalate; Enzyme N6-(lipoyl)lysine; Enzyme N6-(dihydrolipoyl)lysine; [Dihydrolipoyllysine-residue acetyltransferase] S-acetyldihydrolipoyllysine

Modules complete in this genome
* Phosphate acetyltransferase-acetate kinase pathway, acetyl-CoA => acetate (M00579)
* CAM (Crassulacean acid metabolism), dark (M00168)
* Pyruvate oxidation, pyruvate => acetyl-CoA (M00307)

Related pathways
* Glycolysis / Gluconeogenesis; Citrate cycle (TCA cycle); Fatty acid biosynthesis; Alanine, aspartate and glutamate metabolism; Glycine, serine and threonine metabolism; Valine, leucine and isoleucine biosynthesis; Lysine biosynthesis; Glyoxylate and dicarboxylate metabolism; Propanoate metabolism; Butanoate metabolism; Nicotinate and nicotinamide metabolism
